Pantothenate/CoA biosynthesis in Telluria mixta ACM 1762

Genome GCF_029223865.1 (Betaproteobacteria); 6 of 13 orthologous groups present.

- PanB, Ketopantoate hydroxymethyltransferase (COG0413; EC 2.1.2.11): P0M04_RS11635 (WP_259450637.1, 278 aa)
- PanE, Ketopantoate reductase (COG1893; EC 1.1.1.169): P0M04_RS07290 (WP_259448251.1, 364 aa)
- GadA, Aspartate 1-decarboxylase (COG0076; EC 4.1.1.11): P0M04_RS19190 (WP_259447509.1, 476 aa)
- PanC, Pantothenate synthetase (pantoate--beta-alanine ligase, AMP-forming) (COG0414; EC 6.3.2.1): P0M04_RS18890 (WP_259447554.1, 279 aa)
- CoaBC, Phosphopantothenoylcysteine synthetase (COG0452; EC 4.1.1.36;EC 6.3.2.5): P0M04_RS14860 (WP_259450091.1, 406 aa)
- CoaE, Dephospho-CoA kinase (COG0237; EC 2.7.1.24): P0M04_RS03270 (WP_259448778.1, 221 aa)
Not found in this genome: PanD (COG0853), aPPS (COG1701), CoaA (COG1072), PanK (COG5146), PoK (COG1829), CoaD (COG0669), CAB4 (COG1019)
